One subsystem of AGORA2 Lachnospira pectinoschiza M83, a genome-scale metabolic model of Lachnospira pectinoschiza M83, version 2.01: 9 reactions and 11 genes.
Reactions are grouped by the subsystem they have in other AGORA2 strains.

reaction | equation | compartment | EC | gene rule | PMID
L-arabinitol:NADP oxidoreductase | L-arabinitol + NADP+ ⇌ L-arabinose + H+ + NADPH | cytoplasm | 1.1.1.21 | BLQ66_RS02090 or BLQ66_RS11395 | -
glucuronate isomerase (D-glucuronate) | D-glucuronate ⇌ D-Fructuronate | cytoplasm | 5.3.1.12 | BLQ66_RS04155 | -
Mannonate oxidoreductase | D-Mannonate + NAD+ ⇌ D-Fructuronate + H+ + NADH | cytoplasm | 1.1.1.57 | BLQ66_RS09440 | -
glucuronate isomerase (D-galacturonate) | D-Galacturonate ⇌ D-Tagaturonate | cytoplasm | 5.3.1.12 | BLQ66_RS04155 | -
tagaturonate reductase | D-Altronate + NAD+ ⇌ H+ + NADH + D-Tagaturonate | cytoplasm | 1.1.1.58 | BLQ66_RS04160 | -
D-mannonate hydrolyase | D-Mannonate → 2-Dehydro-3-deoxy-D-gluconate + H2O | cytoplasm | 4.2.1.8 | BLQ66_RS09435 | -
2-dehydro-3-deoxygluconokinase | 2-Dehydro-3-deoxy-D-gluconate + ATP → 2-Dehydro-3-deoxy-D-gluconate 6-phosphate + ADP + H+ | cytoplasm | 2.7.1.178, 2.7.1.45 | BLQ66_RS06945 or BLQ66_RS11685 or BLQ66_RS04215 | -
Rhamnulokinase | ATP + L-xylulose ⇌ ADP + H+ + L-Xylulose 1-phosphate | cytoplasm | 2.7.1.5 | BLQ66_RS05390 | -
xylose isomerase | aldehydo-D-xylose ⇌ D-xylulose | cytoplasm | 5.3.1.5 | BLQ66_RS11540 | -

Subsystem: Pentose and glucuronate interconversions